Organism: Photorhabdus luminescens. Proteins placed by automatic annotation (unreviewed entries).

Sub-pathway: 2-amino-4-hydroxy-6-hydroxymethyl-7,8-dihydropteridine diphosphate from 7,8-dihydroneopterin triphosphate
Step 3 of 4: dihydroneopterin aldolase (EC 4.1.2.25); 7,8-dihydroneopterin epimerase (EC 5.1.99.8). Genes: SAMN02982990_01914 (A0A1G5QLK6)
  7,8-dihydroneopterin = 6-hydroxymethyl-7,8-dihydropterin + glycolaldehyde [RHEA:10540]
  7,8-dihydroneopterin = 7,8-dihydromonapterin [RHEA:45328]

Sub-pathway: 7,8-dihydrofolate from 2-amino-4-hydroxy-6-hydroxymethyl-7,8-dihydropteridine diphosphate and 4-aminobenzoate
Step 1 of 2: dihydropteroate synthase (EC 2.5.1.15). Genes: SAMN02982990_02146 (A0A1G5QQN8)
  (7,8-dihydropterin-6-yl)methyl diphosphate + 4-aminobenzoate = 7,8-dihydropteroate + diphosphate [RHEA:19949]
Step 2 of 2: tetrahydrofolate synthase (EC 6.3.2.17); dihydrofolate synthase (EC 6.3.2.12). Genes: SAMN02982990_03721 (A0A1G5RBB9)
  (6S)-5,6,7,8-tetrahydrofolyl-(gamma-L-Glu)(n) + L-glutamate + ATP = (6S)-5,6,7,8-tetrahydrofolyl-(gamma-L-Glu)(n+1) + ADP + phosphate + H(+) [RHEA:10580]
  7,8-dihydropteroate + L-glutamate + ATP = 7,8-dihydrofolate + ADP + phosphate + H(+) [RHEA:23584]
  10-formyltetrahydrofolyl-(gamma-L-Glu)(n) + L-glutamate + ATP = 10-formyltetrahydrofolyl-(gamma-L-Glu)(n+1) + ADP + phosphate + H(+) [RHEA:51904]
  (6R)-5,10-methylenetetrahydrofolyl-(gamma-L-Glu)(n) + L-glutamate + ATP = (6R)-5,10-methylenetetrahydrofolyl-(gamma-L-Glu)(n+1) + ADP + phosphate + H(+) [RHEA:51912]

Sub-pathway: 5,6,7,8-tetrahydrofolate from 7,8-dihydrofolate
Step 1 of 1: dihydrofolate reductase (EC 1.5.1.3). Genes: SAMN02982990_02537 (A0A1G5QXF2)
  (6S)-5,6,7,8-tetrahydrofolate + NADP(+) = 7,8-dihydrofolate + NADPH + H(+) [RHEA:15009]

Not placed at a step:
Other members. Genes: SAMN02982990_01825 (A0A1G5QKZ2)

Pathway: tetrahydrofolate biosynthesis (cofactor biosynthesis) in Photorhabdus luminescens.
